MapMan bin: RNA biosynthesis > RNA polymerase II-dependent transcription > transcription initiation > TATA box-binding protein (TBP) regulation > TBP-associated factor (MOT1)
Species: Musa acuminata
Database: MapMan bin assignment (PLAZA 5.0)
Identifier: 15.3.3.6.2
Parent bin: RNA biosynthesis > RNA polymerase II-dependent transcription > transcription initiation > TATA box-binding protein (TBP) regulation

Genes assigned to this bin (1):
- Ma04_g34060
